Fatty acid degradation - Allocoprococcus comes
KEGG pathway ccom00071
Organism: Allocoprococcus comes (Prokaryotes > Bacteria > Clostridia > Allocoprococcus)
Derived from the reference map by orthology, which does not show that the pathway is active here.
Class: Metabolism > Lipid metabolism

## Reactions
- Hexanoyl-CoA => trans-Hex-2-enoyl-CoA. Hexanoyl-CoA + FAD <=> trans-Hex-2-enoyl-CoA + FADH2 (R04751, EC 1.3.8.1). Catalysed by butyryl-CoA dehydrogenase: I6K69_14515.
- 3-Oxohexanoyl-CoA <=> Butanoyl-CoA + Acetyl-CoA. Acetyl-CoA + Butanoyl-CoA <=> CoA + 3-Oxohexanoyl-CoA (R01177, EC 2.3.1.9). Catalysed by acetyl-CoA C-acetyltransferase: I6K69_14485, I6K69_14500.
- Butanoyl-CoA => Crotonoyl-CoA. Butanoyl-CoA + FAD <=> FADH2 + Crotonoyl-CoA (R01175, EC 1.3.8.1). Catalysed by butyryl-CoA dehydrogenase: I6K69_14515.
- Acetoacetyl-CoA <=> Acetyl-CoA. 2 Acetyl-CoA <=> CoA + Acetoacetyl-CoA (R00238, EC 2.3.1.9). Catalysed by acetyl-CoA C-acetyltransferase: I6K69_14485, I6K69_14500.
- Aldehyde <=> Fatty acid. Aldehyde + NAD+ + H2O <=> Fatty acid + NADH + H+ (R00631, EC 1.2.1.3). Catalysed by aldehyde dehydrogenase (NAD+): I6K69_03355.
